L-phenylalanine biosynthesis in Streptococcus vicugnae

Class: Amino-acid biosynthesis. Proteins placed by automatic annotation (unreviewed entries).

Sub-pathway: phenylpyruvate from prephenate
Step 1 of 1: prephenate dehydratase (EC 4.2.1.51). Genes: pheA (E0E04_00840, A0A4R5G7E7)
  prephenate + H(+) = 3-phenylpyruvate + CO2 + H2O [RHEA:21648]
